XMP biosynthesis via salvage pathway in Idiomarina tyrosinivorans

Class: Purine metabolism. Proteins placed by automatic annotation (unreviewed entries).

Sub-pathway: XMP from xanthine
Step 1 of 1: xanthine phosphoribosyltransferase (EC 2.4.2.22); hypoxanthine phosphoribosyltransferase (EC 2.4.2.8). Genes: gpt (CWI84_05520, A0A432ZRI5)
  XMP + diphosphate = xanthine + 5-phospho-alpha-D-ribose 1-diphosphate [RHEA:10800]
  GMP + diphosphate = guanine + 5-phospho-alpha-D-ribose 1-diphosphate [RHEA:25424]
  IMP + diphosphate = hypoxanthine + 5-phospho-alpha-D-ribose 1-diphosphate [RHEA:17973]
